# Lipoic acid metabolism - Leptothermofonsia sichuanensis
KEGG pathway lsk00785
Organism: Leptothermofonsia sichuanensis (Prokaryotes > Bacteria > Cyanobacteriota > Leptothermofonsia)
The steps and any description are KEGG's general ones. This genome's genes are matched to them by orthology.
Class: Metabolism > Metabolism of cofactors and vitamins

Pyruvate oxidation, pyruvate => acetyl-CoA (module M00307, complete in this genome):
Step 1: Pyruvate + Thiamin diphosphate => 2-(alpha-Hydroxyethyl)thiamine diphosphate. Pyruvate + Thiamin diphosphate <=> 2-(alpha-Hydroxyethyl)thiamine diphosphate + CO2 (R00014, EC 1.2.4.1). Catalysed by pyruvate dehydrogenase E1 component subunit alpha: pdhA (J5X98_08580); pyruvate dehydrogenase E1 component subunit beta: J5X98_09605.
Step 2: 2-(alpha-Hydroxyethyl)thiamine diphosphate + Enzyme N6-(lipoyl)lysine <=> [Dihydrolipoyllysine-residue acetyltransferase] S-acetyldihydrolipoyllysine + Thiamin diphosphate (R03270, EC 1.2.4.1). Catalysed by pyruvate dehydrogenase E1 component subunit alpha: pdhA; pyruvate dehydrogenase E1 component subunit beta: J5X98_09605.
Step 3: [Dihydrolipoyllysine-residue acetyltransferase] S-acetyldihydrolipoyllysine => Acetyl-CoA + Enzyme N6-(dihydrolipoyl)lysine. Acetyl-CoA + Enzyme N6-(dihydrolipoyl)lysine <=> CoA + [Dihydrolipoyllysine-residue acetyltransferase] S-acetyldihydrolipoyllysine (R02569, EC 2.3.1.12). Catalysed by pyruvate dehydrogenase E2 component (dihydrolipoyllysine-residue acetyltransferase): J5X98_25315.
Alternative to steps 1-3: Pyruvate => Acetyl-CoA. Pyruvate + CoA + NAD+ <=> Acetyl-CoA + CO2 + NADH + H+ (R00209, EC 1.2.1.104). Catalysed by pyruvate dehydrogenase E1 component subunit alpha: pdhA; pyruvate dehydrogenase E1 component subunit beta: J5X98_09605; dihydrolipoyl dehydrogenase: lpdA (J5X98_18380); pyruvate dehydrogenase E2 component (dihydrolipoyllysine-residue acetyltransferase): J5X98_25315. Alternatively: 2 Reduced ferredoxin + Acetyl-CoA + CO2 + 2 H+ <=> 2 Oxidized ferredoxin + Pyruvate + CoA (R01196, EC 1.2.7.1). Catalysed by pyruvate-ferredoxin/flavodoxin oxidoreductase: nifJ (J5X98_13170). Alternatively: Pyruvate + CoA + Oxidized flavodoxin <=> Acetyl-CoA + CO2 + Reduced flavodoxin (R10866, EC 1.2.8.1). Catalysed by pyruvate-ferredoxin/flavodoxin oxidoreductase: nifJ.
Step 4: Enzyme N6-(dihydrolipoyl)lysine <=> Enzyme N6-(lipoyl)lysine. Enzyme N6-(dihydrolipoyl)lysine + NAD+ <=> Enzyme N6-(lipoyl)lysine + NADH + H+ (R07618, EC 1.8.1.4). Catalysed by dihydrolipoyl dehydrogenase: lpdA.

Lipoic acid biosynthesis, plants and bacteria, octanoyl-ACP => dihydrolipoyl-E2/H (module M00881, complete in this genome):
Step 1: Octanoyl-[acp] => [Lipoyl-carrier protein E2]-N6-octanoyl-L-lysine. Octanoyl-[acp] + Lipoyl-carrier protein E2 <=> [Lipoyl-carrier protein E2]-N6-octanoyl-L-lysine + Acyl-carrier protein (R12427, EC 2.3.1.181). Catalysed by lipoyl(octanoyl) transferase: lipB (J5X98_16850).
Step 2: [Lipoyl-carrier protein E2]-N6-octanoyl-L-lysine => Enzyme N6-(dihydrolipoyl)lysine. [Lipoyl-carrier protein E2]-N6-octanoyl-L-lysine + [Fe-S] cluster scaffold protein carrying a [4Fe-4S]2+ cluster + 2 S-Adenosyl-L-methionine + 2 Reduced [2Fe-2S] ferredoxin + 8 H+ <=> Enzyme N6-(dihydrolipoyl)lysine + [Fe-S] cluster scaffold protein + 2 Hydrogen sulfide + 4 Fe2+ + 2 L-Methionine + 2 5'-Deoxyadenosine + 2 Oxidized [2Fe-2S] ferredoxin (R12423, EC 2.8.1.8). Catalysed by lipoyl synthase: lipA (J5X98_00365), lipA (J5X98_17090).
Step 3: From the substrate of step 1: Octanoyl-[acp] => [Glycine cleavage system H]-N6-octanoyl-L-lysine. Octanoyl-[acp] + Glycine cleavage system H <=> [Glycine cleavage system H]-N6-octanoyl-L-lysine + Acyl-carrier protein (R12428, EC 2.3.1.181). Catalysed by lipoyl(octanoyl) transferase: lipB.
Step 4: [Glycine cleavage system H]-N6-octanoyl-L-lysine => Dihydrolipoylprotein. [Glycine cleavage system H]-N6-octanoyl-L-lysine + [Fe-S] cluster scaffold protein carrying a [4Fe-4S]2+ cluster + 2 S-Adenosyl-L-methionine + 2 Reduced [2Fe-2S] ferredoxin + 8 H+ <=> Dihydrolipoylprotein + [Fe-S] cluster scaffold protein + 2 Hydrogen sulfide + 4 Fe2+ + 2 L-Methionine + 2 5'-Deoxyadenosine + 2 Oxidized [2Fe-2S] ferredoxin (R12424, EC 2.8.1.8). Catalysed by lipoyl synthase: lipA.

Glycine cleavage system (module M00621, complete in this genome):
Step 1: Glycine + Lipoylprotein <=> [Protein]-S8-aminomethyldihydrolipoyllysine + CO2 (R03425, EC 1.4.4.2). Catalysed by glycine cleavage system P protein (glycine dehydrogenase): gcvP (J5X98_12590).
Step 2: [Protein]-S8-aminomethyldihydrolipoyllysine + Tetrahydrofolate <=> Dihydrolipoylprotein + 5,10-Methylenetetrahydrofolate + Ammonia (R04125, EC 2.1.2.10). Catalysed by glycine cleavage system T protein (aminomethyltransferase): gcvT (J5X98_12580).
Step 3: Dihydrolipoylprotein <=> Lipoylprotein. Dihydrolipoylprotein + NAD+ <=> Lipoylprotein + NADH + H+ (R03815, EC 1.8.1.4). Catalysed by dihydrolipoyl dehydrogenase: lpdA.
Step 4: From the substrate of step 2: Glycine + Tetrahydrofolate => Ammonia + 5,10-Methylenetetrahydrofolate. Glycine + Tetrahydrofolate + NAD+ <=> 5,10-Methylenetetrahydrofolate + Ammonia + CO2 + NADH + H+ (R01221, EC 1.4.1.27). Catalysed by glycine cleavage system P protein (glycine dehydrogenase): gcvP; dihydrolipoyl dehydrogenase: lpdA; glycine cleavage system T protein (aminomethyltransferase): gcvT; glycine cleavage system H protein: gcvH (J5X98_12585).

Further reactions:
(R)-Lipoate => Lipoyl-AMP. ATP + (R)-Lipoate <=> Diphosphate + Lipoyl-AMP (R07770, EC 6.3.1.20). Catalysed by lipoate---protein ligase: J5X98_22445.
Octanoic acid => [Lipoyl-carrier protein E2]-N6-octanoyl-L-lysine. ATP + Octanoic acid + Lipoyl-carrier protein E2 <=> [Lipoyl-carrier protein E2]-N6-octanoyl-L-lysine + AMP + Diphosphate (R12429, EC 6.3.1.20). Catalysed by lipoate---protein ligase: J5X98_22445.
(R)-Lipoate => Lipoylprotein. ATP + (R)-Lipoate + Glycine cleavage system H <=> Lipoylprotein + AMP + Diphosphate (R12433, EC 6.3.1.20). Catalysed by lipoate---protein ligase: J5X98_22445.
Dihydrolipoate => Dihydrolipoyl-AMP. ATP + Dihydrolipoate <=> Dihydrolipoyl-AMP + Diphosphate (R12434). Catalysed by lipoate---protein ligase: J5X98_22445.
(R)-Lipoate => Enzyme N6-(lipoyl)lysine. ATP + (R)-Lipoate + Lipoyl-carrier protein E2 <=> Enzyme N6-(lipoyl)lysine + AMP + Diphosphate (R12449, EC 6.3.1.20). Catalysed by lipoate---protein ligase: J5X98_22445.

Modules complete in this genome:
Glycine cleavage system (M00621)
Pyruvate oxidation, pyruvate => acetyl-CoA (M00307)
Lipoic acid biosynthesis, plants and bacteria, octanoyl-ACP => dihydrolipoyl-E2/H (M00881)
